Cytoskeleton organisation > microfilament network > actin polymerisation > SCAR/WAVE ARP2/3-activating complex > component NAP1
Ceratophyllum demersum, MapMan bin assignment (PLAZA 5.0)

Identifier: 20.2.2.2.2
Parent bin: Cytoskeleton organisation > microfilament network > actin polymerisation > SCAR/WAVE ARP2/3-activating complex

Genes assigned to this bin (1):
- CDE05G3601
